L-lysine biosynthesis via DAP pathway in Paenibacillus lemnae

Class: Amino-acid biosynthesis. Proteins placed by automatic annotation (unreviewed entries).

Sub-pathway: (S)-tetrahydrodipicolinate from L-aspartate
Step 1 of 4: aspartate kinase (EC 2.7.2.4). Genes: dapG (HII30_10580, A0A848M646), HII30_13980 (A0A848M9N3)
  L-aspartate + ATP = 4-phospho-L-aspartate + ADP [RHEA:23776]
Step 2 of 4: aspartate-semialdehyde dehydrogenase (EC 1.2.1.11). Genes: asd (HII30_10575, A0A848M9P4)
  L-aspartate 4-semialdehyde + phosphate + NADP(+) = 4-phospho-L-aspartate + NADPH + H(+) [RHEA:24284]
Step 3 of 4: 4-hydroxy-tetrahydrodipicolinate synthase (EC 4.3.3.7). Genes: dapA (HII30_10585, A0A848M6G7)
  L-aspartate 4-semialdehyde + pyruvate = (2S,4S)-4-hydroxy-2,3,4,5-tetrahydrodipicolinate + H2O + H(+) [RHEA:34171]
Step 4 of 4: 4-hydroxy-tetrahydrodipicolinate reductase (EC 1.17.1.8). Genes: dapB (HII30_19905, A0A848MD04)
  (S)-2,3,4,5-tetrahydrodipicolinate + NADP(+) + H2O = (2S,4S)-4-hydroxy-2,3,4,5-tetrahydrodipicolinate + NADPH + H(+) [RHEA:35331]
  (S)-2,3,4,5-tetrahydrodipicolinate + NAD(+) + H2O = (2S,4S)-4-hydroxy-2,3,4,5-tetrahydrodipicolinate + NADH + H(+) [RHEA:35323]

Sub-pathway: DL-2,6-diaminopimelate from (S)-tetrahydrodipicolinate
Step 1 of 1: diaminopimelate dehydrogenase (EC 1.4.1.16). Genes: HII30_12040 (A0A848M8U7)
  meso-2,6-diaminopimelate + NADP(+) + H2O = (S)-2-amino-6-oxoheptanedioate + NH4(+) + NADPH + H(+) [RHEA:13561]

Sub-pathway: DL-2,6-diaminopimelate from LL-2,6-diaminopimelate
Step 1 of 1: diaminopimelate epimerase (EC 5.1.1.7). Genes: dapF (HII30_02510, A0A848M344)
  (2S,6S)-2,6-diaminopimelate = meso-2,6-diaminopimelate [RHEA:15393]

Sub-pathway: L-lysine from DL-2,6-diaminopimelate
Step 1 of 1: diaminopimelate decarboxylase (EC 4.1.1.20). Genes: lysA (HII30_14245, A0A848MAG4)
  meso-2,6-diaminopimelate + H(+) = L-lysine + CO2 [RHEA:15101]
